MapMan bin: Protein modification > targeting peptide maturation > mitochondrion
Species: Chara braunii
Database: MapMan bin assignment (PLAZA 5.0)
Identifier: 18.11.2
Parent bin: Protein modification > targeting peptide maturation
Child terms with annotated genes: Protein modification > targeting peptide maturation > mitochondrion > IMP inner mitochondrial membrane signal peptidase heterodimer (2); Protein modification > targeting peptide maturation > mitochondrion > MPP mitochondrial signal peptidase heterodimer (2); Protein modification > targeting peptide maturation > mitochondrion > preprotein processing peptidase (ICP55) (1); Protein modification > targeting peptide maturation > mitochondrion > mitochondrial intermediate peptidase (OCT1/MIP) (1); Protein modification > targeting peptide maturation > mitochondrion > preprotein processing peptidase (ATP23) (1); Protein modification > targeting peptide maturation > mitochondrion > targeting peptid degrading peptidase (PreP) (2)

Protein modification > targeting peptide maturation > mitochondrion > IMP inner mitochondrial membrane signal peptidase heterodimer (2):
CBR_g49761, CBR_g10968

Protein modification > targeting peptide maturation > mitochondrion > MPP mitochondrial signal peptidase heterodimer (2):
CBR_g22269, CBR_g39080

Protein modification > targeting peptide maturation > mitochondrion > preprotein processing peptidase (ICP55) (1):
CBR_g23088

Protein modification > targeting peptide maturation > mitochondrion > mitochondrial intermediate peptidase (OCT1/MIP) (1):
CBR_g38873

Protein modification > targeting peptide maturation > mitochondrion > preprotein processing peptidase (ATP23) (1):
CBR_g12098

Protein modification > targeting peptide maturation > mitochondrion > targeting peptid degrading peptidase (PreP) (2):
CBR_g17894 CBR_g29853
